A KEGG organism pathway
Organism: Cellulomonas sp. H30R-01 (Prokaryotes > Bacteria > Actinomycetota > Cellulomonas)
The steps and any description are KEGG's general ones. This genome's genes are matched to them by orthology.

Reaction sequence 1 (genes listed for only part of it):
(1) Palmitoyl-CoA => trans-Hexadec-2-enoyl-CoA. Palmitoyl-CoA + FAD <=> trans-Hexadec-2-enoyl-CoA + FADH2 (R01279, EC 1.3.3.6, 1.3.8.7). Catalysed by acyl-CoA oxidase: GXP71_13170; acyl-CoA dehydrogenase: GXP71_02780.
(2) trans-Hexadec-2-enoyl-CoA <=> (S)-3-Hydroxyhexadecanoyl-CoA. Reaction R04738. No gene is listed for this step.
(3) (S)-3-Hydroxyhexadecanoyl-CoA <=> 3-Oxopalmitoyl-CoA. Reaction R04737. No gene is listed for this step.
(4) 3-Oxopalmitoyl-CoA <=> Tetradecanoyl-CoA + Acetyl-CoA. Tetradecanoyl-CoA + Acetyl-CoA <=> CoA + 3-Oxopalmitoyl-CoA (R03991, EC 2.3.1.16). Catalysed by acetyl-CoA acyltransferase: GXP71_07455.
(5) Tetradecanoyl-CoA => trans-Tetradec-2-enoyl-CoA. Tetradecanoyl-CoA + FAD <=> trans-Tetradec-2-enoyl-CoA + FADH2 (R03990, EC 1.3.3.6, 1.3.8.7). Catalysed by acyl-CoA oxidase: GXP71_13170; acyl-CoA dehydrogenase: GXP71_02780.
(6) trans-Tetradec-2-enoyl-CoA <=> (S)-3-Hydroxytetradecanoyl-CoA. Reaction R04740. No gene is listed for this step.
(7) (S)-3-Hydroxytetradecanoyl-CoA <=> 3-Oxotetradecanoyl-CoA. Reaction R04739. No gene is listed for this step.
(8) 3-Oxotetradecanoyl-CoA <=> Lauroyl-CoA + Acetyl-CoA. Lauroyl-CoA + Acetyl-CoA <=> CoA + 3-Oxotetradecanoyl-CoA (R03858, EC 2.3.1.16). Catalysed by acetyl-CoA acyltransferase: GXP71_07455.
(9) Lauroyl-CoA => 2-trans-Dodecenoyl-CoA. Lauroyl-CoA + FAD <=> 2-trans-Dodecenoyl-CoA + FADH2 (R03857, EC 1.3.3.6, 1.3.8.7). Catalysed by acyl-CoA oxidase: GXP71_13170; acyl-CoA dehydrogenase: GXP71_02780.
(10) 2-trans-Dodecenoyl-CoA <=> (S)-3-Hydroxydodecanoyl-CoA. Reaction R04170. No gene is listed for this step.
(11) (S)-3-Hydroxydodecanoyl-CoA <=> 3-Oxododecanoyl-CoA. Reaction R04741. No gene is listed for this step.
(12) 3-Oxododecanoyl-CoA <=> Decanoyl-CoA + Acetyl-CoA. Decanoyl-CoA + Acetyl-CoA <=> CoA + 3-Oxododecanoyl-CoA (R04742, EC 2.3.1.16). Catalysed by acetyl-CoA acyltransferase: GXP71_07455.
(13) Decanoyl-CoA => trans-Dec-2-enoyl-CoA. Decanoyl-CoA + FAD <=> trans-Dec-2-enoyl-CoA + FADH2 (R04754, EC 1.3.3.6, 1.3.8.7). Catalysed by acyl-CoA oxidase: GXP71_13170; acyl-CoA dehydrogenase: GXP71_02780.
(14) trans-Dec-2-enoyl-CoA <=> (S)-Hydroxydecanoyl-CoA. Reaction R04744. No gene is listed for this step.
(15) (S)-Hydroxydecanoyl-CoA <=> 3-Oxodecanoyl-CoA. Reaction R04743. No gene is listed for this step.
(16) 3-Oxodecanoyl-CoA <=> Octanoyl-CoA + Acetyl-CoA. Octanoyl-CoA + Acetyl-CoA <=> CoA + 3-Oxodecanoyl-CoA (R03778, EC 2.3.1.16). Catalysed by acetyl-CoA acyltransferase: GXP71_07455.
(17) Octanoyl-CoA => trans-Oct-2-enoyl-CoA. Octanoyl-CoA + FAD <=> trans-Oct-2-enoyl-CoA + FADH2 (R03777, EC 1.3.3.6, 1.3.8.7). Catalysed by acyl-CoA oxidase: GXP71_13170; acyl-CoA dehydrogenase: GXP71_02780.
(18) trans-Oct-2-enoyl-CoA <=> (S)-3-Hydroxyoctanoyl-CoA. Reaction R04746. No gene is listed for this step.
(19) (S)-3-Hydroxyoctanoyl-CoA <=> 3-Oxooctanoyl-CoA. Reaction R04745. No gene is listed for this step.
(20) 3-Oxooctanoyl-CoA <=> Hexanoyl-CoA + Acetyl-CoA. Hexanoyl-CoA + Acetyl-CoA <=> CoA + 3-Oxooctanoyl-CoA (R04747, EC 2.3.1.16). Catalysed by acetyl-CoA acyltransferase: GXP71_07455.
(21) Hexanoyl-CoA => trans-Hex-2-enoyl-CoA. Hexanoyl-CoA + FAD <=> trans-Hex-2-enoyl-CoA + FADH2 (R04751, EC 1.3.3.6, 1.3.8.7). Catalysed by acyl-CoA oxidase: GXP71_13170; acyl-CoA dehydrogenase: GXP71_02780.
(22) trans-Hex-2-enoyl-CoA <=> (S)-Hydroxyhexanoyl-CoA. Reaction R04749. No gene is listed for this step.
(23) (S)-Hydroxyhexanoyl-CoA <=> 3-Oxohexanoyl-CoA. Reaction R04748. No gene is listed for this step.
(24) 3-Oxohexanoyl-CoA <=> Butanoyl-CoA + Acetyl-CoA. Acetyl-CoA + Butanoyl-CoA <=> CoA + 3-Oxohexanoyl-CoA (R01177, EC 2.3.1.16, 2.3.1.9). Catalysed by acetyl-CoA C-acetyltransferase: GXP71_02810, GXP71_03095, GXP71_13180; acetyl-CoA acyltransferase: GXP71_07455.
(25) Butanoyl-CoA => Crotonoyl-CoA. Butanoyl-CoA + FAD <=> FADH2 + Crotonoyl-CoA (R01175, EC 1.3.3.6, 1.3.8.7). Catalysed by acyl-CoA oxidase: GXP71_13170; acyl-CoA dehydrogenase: GXP71_02780.
(26) Crotonoyl-CoA <=> (S)-3-Hydroxybutanoyl-CoA. Reaction R03026. No gene is listed for this step.
(27) (S)-3-Hydroxybutanoyl-CoA <=> Acetoacetyl-CoA. Reaction R01975. No gene is listed for this step.
(28) Acetoacetyl-CoA <=> Acetyl-CoA. 2 Acetyl-CoA <=> CoA + Acetoacetyl-CoA (R00238, EC 2.3.1.16, 2.3.1.9). Catalysed by acetyl-CoA C-acetyltransferase: GXP71_02810, GXP71_03095, GXP71_13180; acetyl-CoA acyltransferase: GXP71_07455.

Further reactions:
- Hexadecanoic acid <=> Palmitoyl-CoA. ATP + Hexadecanoic acid + CoA <=> AMP + Palmitoyl-CoA + Diphosphate (R01280, EC 6.2.1.3). Catalysed by long-chain-fatty-acid---CoA ligase: GXP71_01020, GXP71_02775, GXP71_04010, GXP71_07735.
- Glutaryl-CoA => Crotonoyl-CoA. Glutaryl-CoA + FAD <=> FADH2 + Crotonoyl-CoA + CO2 (R02487, EC 1.3.8.6). Catalysed by glutaryl-CoA dehydrogenase: GXP71_02805.
- Primary alcohol <=> Aldehyde. Primary alcohol + NAD+ <=> Aldehyde + NADH + H+ (R00623, EC 1.1.1.1). Catalysed by acetaldehyde dehydrogenase / alcohol dehydrogenase: adhE (GXP71_01670).
- Oxidized rubredoxin => Reduced rubredoxin. 2 Reduced rubredoxin + NAD+ + H+ <=> 2 Oxidized rubredoxin + NADH (R02000, EC 1.18.1.3). Catalysed by 3-phenylpropionate/trans-cinnamate dioxygenase ferredoxin reductase component: GXP71_07360, GXP71_10745.

Name of this pathway: Fatty acid degradation - Cellulomonas sp. H30R-01
KEGG pathway celh00071
Class: Metabolism > Lipid metabolism

Modules complete in this genome:
- beta-Oxidation, acyl-CoA synthesis (M00086)
